Organism: Algoriphagus faecimaris. Proteins placed by automatic annotation (unreviewed entries).

Sub-pathway: (S)-dihydroorotate from bicarbonate
Step 1 of 3: carbamoyl-phosphate synthase (glutamine-hydrolyzing) (EC 6.3.5.5); glutaminase (EC 3.5.1.2). Genes: carA (SAMN04488104_1005109, A0A1G6P8R9)
  hydrogencarbonate + L-glutamine + 2 ATP + H2O = carbamoyl phosphate + L-glutamate + 2 ADP + phosphate + 2 H(+) [RHEA:18633]
  L-glutamine + H2O = L-glutamate + NH4(+) [RHEA:15889]
Step 2 of 3: aspartate carbamoyltransferase (EC 2.1.3.2). Genes: pyrB (SAMN04488104_102348, A0A1G6TPY8)
  carbamoyl phosphate + L-aspartate = N-carbamoyl-L-aspartate + phosphate + H(+) [RHEA:20013]

Sub-pathway: orotate from (S)-dihydroorotate (quinone route)
Step 1 of 1: dihydroorotate dehydrogenase (quinone) (EC 1.3.5.2). Genes: pyrD (SAMN04488104_104615, A0A1G6WNK6)
  (S)-dihydroorotate + a quinone = orotate + a quinol [RHEA:30187]

Sub-pathway: UMP from orotate
Step 1 of 2: orotate phosphoribosyltransferase (EC 2.4.2.10). Genes: pyrE (SAMN04488104_1003131, A0A1G6NGS8)
  orotidine 5'-phosphate + diphosphate = orotate + 5-phospho-alpha-D-ribose 1-diphosphate [RHEA:10380]
Step 2 of 2: orotidine-5'-phosphate decarboxylase (EC 4.1.1.23). Genes: pyrF (SAMN04488104_10052, A0A1G6P3F1)
  orotidine 5'-phosphate + H(+) = UMP + CO2 [RHEA:11596]

Pathway: UMP biosynthesis via de novo pathway (pyrimidine metabolism) in Algoriphagus faecimaris.
